Organism: Streptosporangium roseum DSM 43021. Proteins placed by automatic annotation (unreviewed entries).

Member: aldose 1-epimerase (EC 5.1.3.3). Genes: Sros_1503 (D2AQF2)
  alpha-D-glucose = beta-D-glucose [RHEA:10264]

Pathway: hexose metabolism (carbohydrate metabolism) in Streptosporangium roseum DSM 43021.
